A KEGG organism pathway
Organism: Streptomyces cadmiisoli (Prokaryotes > Bacteria > Actinomycetota > Streptomyces)
Projected from a reference pathway through KEGG orthologs, so not all of it need apply to this organism.

Reaction sequence 1:
Step 1: L-Aspartate => Iminoaspartate. L-Aspartate + Oxygen <=> Iminoaspartate + Hydrogen peroxide (R00481, EC 1.4.3.16). Catalysed by L-aspartate oxidase: DN051_18070.
Step 2: Iminoaspartate => Quinolinate. Quinolinate + 2 H2O + Orthophosphate <=> Iminoaspartate + Glycerone phosphate (R04292, EC 2.5.1.72). Catalysed by quinolinate synthase: DN051_27595.
Step 3: Quinolinate => Nicotinate D-ribonucleotide. Nicotinate D-ribonucleotide + Diphosphate + CO2 <=> Quinolinate + 5-Phospho-alpha-D-ribose 1-diphosphate (R03348, EC 2.4.2.19). Catalysed by nicotinate-nucleotide pyrophosphorylase (carboxylating): DN051_18065.
Step 4: Nicotinate D-ribonucleotide <=> Deamino-NAD+. ATP + Nicotinate D-ribonucleotide <=> Diphosphate + Deamino-NAD+ (R03005, EC 2.7.7.18). Catalysed by nicotinate-nucleotide adenylyltransferase: DN051_25590.
Step 5: Deamino-NAD+ => NAD+. ATP + Deamino-NAD+ + L-Glutamine + H2O <=> AMP + Diphosphate + NAD+ + L-Glutamate (R00257, EC 6.3.5.1). Catalysed by NAD+ synthase (glutamine-hydrolysing): DN051_27140.

Further reactions:
* Maleic acid <=> Fumarate (R01087, EC 5.2.1.1). Catalysed by maleate isomerase: DN051_24455.
* Succinate semialdehyde => Succinate. Succinate semialdehyde + NAD+ + H2O <=> Succinate + NADH + H+ (R00713, EC 1.2.1.16). Catalysed by succinate-semialdehyde dehydrogenase / glutarate-semialdehyde dehydrogenase: DN051_03615, DN051_03835, gabD2 (DN051_16490), DN051_33000, DN051_34020.
* Succinate semialdehyde => Succinate. Succinate semialdehyde + NADP+ + H2O <=> Succinate + NADPH + H+ (R00714, EC 1.2.1.16, 1.2.1.79). Catalysed by succinate-semialdehyde dehydrogenase / glutarate-semialdehyde dehydrogenase: DN051_03615, DN051_03835, gabD2, DN051_33000, DN051_34020.
* Nicotinate D-ribonucleotide <=> Nicotinate. Nicotinate D-ribonucleotide + Diphosphate + ADP + Orthophosphate <=> Nicotinate + 5-Phospho-alpha-D-ribose 1-diphosphate + ATP + H2O + H+ (R01724, EC 6.3.4.21). Catalysed by nicotinate phosphoribosyltransferase: DN051_24085.
* Nicotinate D-ribonucleotide => Nicotinate D-ribonucleoside. Nicotinate D-ribonucleotide + H2O <=> Nicotinate D-ribonucleoside + Orthophosphate (R03346, EC 3.1.3.5). Catalysed by 5'-nucleotidase: DN051_21160; 5'-nucleotidase: DN051_24345.
* Nicotinate D-ribonucleoside <=> Nicotinate. Nicotinate D-ribonucleoside + Orthophosphate <=> Nicotinate + alpha-D-Ribose 1-phosphate + H+ (R02295, EC 2.4.2.1). Catalysed by purine-nucleoside phosphorylase: DN051_15830.
* Nicotinamide => Nicotinate. Nicotinamide + H2O <=> Nicotinate + Ammonia (R01268, EC 3.5.1.19). Catalysed by nicotinamidase/pyrazinamidase: DN051_24080.
* Nicotinamide D-ribonucleotide <=> NAD+. ATP + Nicotinamide D-ribonucleotide <=> Diphosphate + NAD+ (R00137, EC 2.7.7.18). Catalysed by nicotinate-nucleotide adenylyltransferase: DN051_25590.
* NAD+ => NADP+. ATP + NAD+ <=> ADP + NADP+ (R00104, EC 2.7.1.23). Catalysed by NAD+ kinase: DN051_29680, DN051_35370.
* NAD+ <=> NADP+. NADPH + NAD+ <=> NADP+ + NADH (R00112, EC 1.6.1.1). Catalysed by NAD(P) transhydrogenase: DN051_05720.
* NAD+ => Nicotinamide. NAD+ + Histone N6-acetyl-L-lysine + H2O <=> Nicotinamide + Histone-L-lysine + O-Acetyl-ADP-ribose + H+ (R10633, EC 2.3.1.286). Catalysed by NAD-dependent protein deacetylase/lipoamidase: DN051_09670.
* NAD+ => Nicotinamide. NAD+ + Protein N6-acetyl-L-lysine + H2O <=> Nicotinamide + Protein lysine + O-Acetyl-ADP-ribose + H+ (R10634, EC 2.3.1.286). Catalysed by NAD-dependent protein deacetylase/lipoamidase: DN051_09670.
* NAD+ <=> NADP+. NADPH + NAD+ + H+ <=> NADP+ + NADH + H+ (R13176, EC 7.1.1.1). Catalysed by proton-translocating NAD(P)+ transhydrogenase subunit alpha: DN051_03595; proton-translocating NAD(P)+ transhydrogenase subunit beta: DN051_03600.
* Nicotinamide D-ribonucleotide => Nicotinate D-ribonucleotide. Nicotinamide D-ribonucleotide + H2O <=> Nicotinate D-ribonucleotide + Ammonia (R02322, EC 3.5.1.42). Catalysed by nicotinamide-nucleotide amidase: DN051_11750.
* Nicotinamide D-ribonucleotide => Nicotinamide-beta-riboside. Nicotinamide D-ribonucleotide + H2O <=> Nicotinamide-beta-riboside + Orthophosphate (R02323, EC 3.1.3.5). Catalysed by 5'-nucleotidase: DN051_21160; 5'-nucleotidase: DN051_24345.
* Nicotinamide-beta-riboside <=> Nicotinamide. Nicotinamide-beta-riboside + Orthophosphate <=> Nicotinamide + alpha-D-Ribose 1-phosphate (R02294, EC 2.4.2.1). Catalysed by purine-nucleoside phosphorylase: DN051_15830.

Name of this pathway: Nicotinate and nicotinamide metabolism - Streptomyces cadmiisoli
KEGG pathway scad00760
Class: Metabolism > Metabolism of cofactors and vitamins

Modules complete in this genome:
* NAD biosynthesis, aspartate => quinolinate => NAD (M00115)
